Organism: Saccharothrix australiensis. Proteins placed by automatic annotation (unreviewed entries).

Member: long-chain-fatty-acyl-CoA reductase (EC 1.2.1.50). Genes: C8E97_0478 (A0A495VTG0)
  a long-chain fatty aldehyde + NADP(+) + CoA = a long-chain fatty acyl-CoA + NADPH + H(+) [RHEA:15437]

Pathway: fatty acid reduction for biolumincescence (lipid metabolism) in Saccharothrix australiensis.
